Methionine Metabolism in Methylocaldum szegediense O 12
Subsystem of EMBL GEMs Methylocaldum szegediense O 12, a genome-scale metabolic model of Methylocaldum szegediense O 12. It holds 17 reactions and 13 genes.
The model file names no subsystems; reactions are grouped by the subsystem or pathway that their identifiers have in BiGG, VMH, KEGG or MetaCyc, so a group may be only a fragment of its pathway.

reaction | equation | compartment | EC | gene rule | PMID
Cystathionine g lyase | L-Cystathionine + H2O -> 2-Oxobutanoate + L-Cysteine + Ammonium | cytosol | 4.4.1.1 | WP_084161804.1 | -
Cystathionine b-lyase | L-Cystathionine + H2O -> L-Homocysteine + Ammonium + Pyruvate | cytosol | 4.4.1.8 | WP_084161804.1 | -
Adenosylhomocysteinase | S-Adenosyl-L-homocysteine + H2O <-> Adenosine + L-Homocysteine | cytosol | 3.3.1.1 | WP_026611089.1 | -
Methionine synthase | 5-Methyltetrahydrofolate + L-Homocysteine -> H+ + L-Methionine + 5,6,7,8-Tetrahydrofolate | cytosol | 2.1.1.13 | WP_026612045.1 | -
Methionine adenosyltransferase | ATP + H2O + L-Methionine -> S-Adenosyl-L-methionine + Phosphate + Diphosphate | cytosol | 2.5.1.6 | WP_026610942.1 or WP_026611087.1 | -
Cytosine 5 methyltransferase | S-Adenosyl-L-methionine + Cytosine <-> S-Adenosyl-L-homocysteine + H+ + 5-Methylcytosine | cytosol | 2.1.1.37 | - | -
S-adenosylhomocysteine nucleosidase | S-Adenosyl-L-homocysteine + H2O -> Adenine + S-Ribosyl-L-homocysteine | cytosol | 3.2.2.9 | WP_026609530.1 | -
Methionine g lyase | H2O + L-Methionine -> 2-Oxobutanoate + Ammonium + Methanethiol | cytosol | 4.4.1.11 | WP_084161804.1 | -
Methionine oxidation (spontaneous) | Hydrogen peroxide + L-Methionine -> H2O + L-Methionine Sulfoxide | cytosol | - | none (spontaneous) | -
L-methionine-S-oxide reductase | L-Methionine Sulfoxide + Reduced thioredoxin -> H2O + L-Methionine + Oxidized thioredoxin | cytosol | 1.8.4.14 | WP_084161819.1 or (WP_026609055.1 and WP_036269258.1) or (WP_026611163.1 and WP_036269258.1) or (WP_036268239.1 and WP_036269258.1) | -
Methionine oxidation 2 (spontaneous) | Hydrogen peroxide + L-Methionine -> H2O + L-methionine-R-sulfoxide | cytosol | - | none (spontaneous) | -
L-methionine-R-sulfoxide reductase | L-methionine-R-sulfoxide + Reduced thioredoxin -> H2O + L-Methionine + Oxidized thioredoxin | cytosol | 1.8.4.14 | WP_084161819.1 | -
METS | 5-Methyltetrahydrofolate + L-Homocysteine -> L-Methionine + 5,6,7,8-Tetrahydrofolate | cytosol | 2.1.1.13 | WP_026612045.1 | -
Homoserine O trans acetylase | Acetyl-CoA + L-Homoserine <-> CoA + O Acetyl L homoserine | cytosol | 2.3.1.31 | WP_026608685.1 or WP_084161804.1 | -
O acetylhomoserine  thiol  lyase | Hydrogen sulfide + O Acetyl L homoserine -> Acetate + H+ + L-Homocysteine | cytosol | 2.5.1.49 | WP_026609094.1 or WP_084161804.1 | -
Homoserine O-succinyltransferase | L-Homoserine + Succinyl-CoA -> CoA + O-Succinyl-L-homoserine | cytosol | 2.3.1.46 | WP_026608685.1 | -
O-succinylhomoserine lyase (H2S) | Hydrogen sulfide + O-Succinyl-L-homoserine -> H+ + L-Homocysteine + Succinate | cytosol | 2.5.1.48 | WP_084161804.1 | -